Differentiation of white and brown adipocyte
Pan troglodytes pathway, WikiPathways WP2895
This pathway was inferred from Homo sapiens pathway WP2895.gpml (WP2895_r141349) with a 96.0% conversion rate.
Classified as: regulatory pathway; white fat cell; preadipocyte; brown fat cell

Development of white versus brown adipocytes (figure from Handbook of Obesity). Transcription factors and nuclear regulators controlling the development of white versus brown adipocytes are shown in the pathway. 
At the bottom a selection of identified markers of white and brown adipocytes were added (from Nascimento et al).

Interactions (the order is not curated; it follows the arrows of the diagram):
1. Vascular progenitors is converted to Preadipocyte (stimulated by BMP7:SMAD9:SMAD5:SMAD1 complex, ZNF423)
2. Vascular progenitors is converted to Preadipocyte (stimulated by BMP2:BMP4:SMAD1:SMAD9:SMAD5 complex, ZNF423)
3. Preadipocyte is converted to White adipocyte (ADIPOQ, LEP, SLC7A10, HOXC9, HOXC8) (inhibited by PRDM16; stimulated by PPARG, CEBPA, CEBPG:CEBPB complex)
4. Preadipocyte is converted to Brown adipocyte (ZIC1, EBF3, HSPB7, MPZL2, CIDEA, PRDM16) (stimulated by PPARG, CEBPA, PLAC8:CEBPB:PRDM16 complex, PPARGC1A:PPARGC1B complex)

Genes and proteins (25): ZIC1, PLAC8, PPARGC1A, PPARGC1B, BMP2, BMP4, SMAD1, SMAD9, CEBPB, CEBPG, PRDM16, BMP7, EBF3, ADIPOQ, LEP, CEBPA, SLC7A10, PPARG, SMAD5, HSPB7, HOXC9, ZNF423, MPZL2, CIDEA, HOXC8

Notes on components:
- PPARGC1A: "PGC-1α" originally
- PPARGC1B: "PGC-1β" originally
- SMAD9: "Smad8" originally
- CEBPB: "C/EBPβ" originally
- CEBPG: "C/EBPδ" originally
- ADIPOQ: "Adiponectin" originally
- LEP: "Leptin" originally
- CEBPA: "C/EBPα" originally
- SLC7A10: "ASC-1" originally
- PPARG: "PPARγ" originally
- ZNF423: "Zfp423" originally
References:
- Nascimento EB et al. (2014) Fat cells gain new identities. Sci Transl Med. PMID 25080474
- George A. Bray et al. (2014) Handbook of Obesity (3rd edition) CRC Press. ISBN 9781842145562